Thiamine biosynthesis in Tenuifilum thalassicum 38H-str

Genome GCF_013265555.1 (Bacteroidota); 7 of 11 orthologous groups present.

- ThiC, 4-amino-2-methyl-5-hydroxymethylpyrimidine (HMP) synthase ThiC (COG0422; EC 4.1.99.17): FHG85_RS07525 (WP_173074544.1, 427 aa)
  5-amino-1-(5-phospho-beta-D-ribosyl)imidazole + S-adenosyl-L-methionine = 4-amino-2-methyl-5-(phosphooxymethyl)pyrimidine + CO + 5'-deoxyadenosine + formate + L-methionine + 3 H(+)
- ThiD, Hydroxymethylpyrimidine/phosphomethylpyrimidine kinase (COG0351; EC 2.7.1.49;EC 2.7.4.7): FHG85_RS07530 (WP_173074546.1, 250 aa)
  4-amino-5-hydroxymethyl-2-methylpyrimidine + ATP = 4-amino-2-methyl-5-(phosphooxymethyl)pyrimidine + ADP + H(+); 4-amino-2-methyl-5-(phosphooxymethyl)pyrimidine + ATP = 4-amino-2-methyl-5-(diphosphooxymethyl)pyrimidine + ADP
- ThiS, Sulfur carrier protein ThiS (COG2104): FHG85_RS00385 (WP_173072305.1, 69 aa)
- ThiE, Thiamine monophosphate synthase (COG0352; EC 2.5.1.3): FHG85_RS07520 (WP_173074542.1, 215 aa)
  (1) 2-[(2R,5Z)-2-carboxy-4-methylthiazol-5(2H)-ylidene]ethyl phosphate + 4-amino-2-methyl-5-(diphosphooxymethyl)pyrimidine + 2 H(+) = thiamine phosphate + CO2 + diphosphate. (2) 2-(2-carboxy-4-methylthiazol-5-yl)ethyl phosphate + 4-amino-2-methyl-5-(diphosphooxymethyl)pyrimidine + 2 H(+) = thiamine phosphate + CO2 + diphosphate. (3) 4-methyl-5-(2-phosphooxyethyl)-thiazole + 4-amino-2-methyl-5-(diphosphooxymethyl)pyrimidine + H(+) = thiamine phosphate + diphosphate
- ThiH, 2-iminoacetate synthase ThiH (COG1060; EC 4.1.99.19): FHG85_RS01895 (WP_173072585.1, 383 aa), FHG85_RS08300 (WP_173074841.1, 475 aa), FHG85_RS11085 (WP_173075880.1, 374 aa)
  L-tyrosine + S-adenosyl-L-methionine + NADPH = 2-iminoacetate + 4-methylphenol + 5'-deoxyadenosine + L-methionine + NADP(+)
- ThiL, Thiamine monophosphate kinase (COG0611; EC 2.7.4.16): FHG85_RS01920 (WP_173072590.1, 349 aa)
  thiamine phosphate + ATP = thiamine diphosphate + ADP
- ThiN, Thiamine pyrophosphokinase (COG1564; EC 2.7.6.2): FHG85_RS09715 (WP_173075334.1, 204 aa)
  thiamine + ATP = thiamine diphosphate + AMP + H(+)
Not found in this genome: ThiI (COG0301), ThiG (COG2022), ThiM (COG2145), ThiR (COG1992)
